Cysteine and methionine metabolism in unclassified Clostridiales 2 (metagenomic species pangenome msp_1235)
Subsystem of Gut microbiome atlas model msp_1235, a genome-scale metabolic model of unclassified Clostridiales 2 (metagenomic species pangenome msp_1235). It holds 22 reactions.
The model file names no subsystems; reactions are grouped by the subsystem or pathway that their identifiers have in BiGG, VMH, KEGG or MetaCyc, so a group may be only a fragment of its pathway.

1. S-Adenosyl-L-homocysteine homocysteinylribohydrolase, EC 3.2.2.9
   H2O + S-Adenosyl-homocysteine <-> Adenine + S-Ribosylhomocysteine  (cytosol)

2. Methylthioadenosine methylthioribohydrolase, EC 3.2.2.16, 3.2.2.9
   H2O + 5-Methylthioadenosine <-> Adenine + 5-Methylthio-D-ribose  (cytosol)

3. 5'-Methylthioadenosine:orthophosphate, EC 2.4.2.28
   Phosphate + H+ + 5-Methylthioadenosine <-> Adenine + methylthioribose-1-phosphate  (cytosol)

4. 5-Methylthio-5-deoxy-D-ribose-1-phosphate ketol-isomerase, EC 5.3.1.23
   methylthioribose-1-phosphate <-> methylthioribulose-1-phosphate  (cytosol)

5. S-Methyl-5-thio-D-ribulose-1-phosphate hydro-lyase, EC 4.2.1.109
   methylthioribulose-1-phosphate -> H2O + 2,3-diketo5-methylthio-1-phosphopentane  (cytosol)

6. 2,3-diketo-5-methylthiopentyl-1-phosphate enolase, EC 3.1.3.77
   2,3-diketo5-methylthio-1-phosphopentane <-> H+ + 2-Hydroxy-3-keto-5-methylthiopentenyl-1-phosphate  (cytosol)

7. 2-hydroxy-3-keto-5-methylthiopentenyl-1-phosphate phophatase, EC 3.1.3.77
   H2O + 2-Hydroxy-3-keto-5-methylthiopentenyl-1-phosphate -> Phosphate + H+ + 1,2-dihydroxy-3-keto-5-methylthiopentene  (cytosol)

8. 1,2-dihydroxy-5-(methylthio)pent-1-en-3-one:oxygen oxidoreductase, EC 1.13.11.54
   O2 + 1,2-dihydroxy-3-keto-5-methylthiopentene -> Formate + H+ + 4-methylthio 2-oxobutyrate  (cytosol)

9. 2-keto-4-methylthiobutyrate transamination, EC 2.6.1.5, 2.6.1.57
   L-Glutamate + 4-methylthio 2-oxobutyrate <-> 2-Oxoglutarate + L-Methionine  (cytosol)

10. ATP:L-methione S-adenosyltransferase, EC 2.5.1.6
   H2O + ATP + L-Methionine <-> Phosphate + PPi + S-Adenosyl-L-methionine  (cytosol)

11. S-Adenosyl-L-methionine carboxy-lyase, EC 4.1.1.50
   S-Adenosyl-L-methionine + H+ -> CO2 + S-Adenosylmethioninamine  (cytosol)

12. S-Adenosylmethioninamine:putrescine 3-aminopropyltransferase, EC 2.5.1.16
   Putrescine + S-Adenosylmethioninamine -> H+ + 5-Methylthioadenosine + Spermidine  (cytosol)

13. S-Adenosylmethioninamine:putrescine 3-aminopropyltransferase, EC 2.5.1.16, 2.5.1.22
   Spermidine + S-Adenosylmethioninamine -> H+ + 5-Methylthioadenosine + Spermine  (cytosol)

14. L-Cysteine L-homocysteine-lyase (deaminating), EC 4.1.99.1, 4.4.1.1, 4.4.1.8
   H2O + L-Cysteine -> NH3 + Pyruvate + H2S  (cytosol)

15. L-Cystine Lysteine-lyase (deaminating), EC 4.4.1.1, 4.4.1.8
   H2O + L-Cystine <-> NH3 + Pyruvate + Thiocysteine  (cytosol)

16. O-Acetyl-L-homoserine acetate-lyase (adding methanethiol), EC 2.5.1.49, 4.2.99.8, 4.2.99.10
   H2S + O-Acetyl-L-homoserine -> Acetate + H+ + Homocysteine  (cytosol)

17. 5-Methyltetrahydrofolate:L-homocysteine S-methyltransferase, EC 2.1.1.13, 2.1.1.14
   5-Methyltetrahydrofolate + Homocysteine -> L-Methionine + Tetrahydrofolate  (cytosol)

18. 5-Methyltetrahydropteroyltri-L-glutamate:L-homocysteine, EC 2.1.1.14
   5-Methyltetrahydropteroyltri-L-glutamate + Homocysteine -> L-Methionine + Tetrahydropteroyltri-L-glutamate  (cytosol)

19. L-Cysteine:oxygen oxidoreductase, EC 1.13.11.20
   O2 + L-Cysteine -> H+ + 3-Sulfinoalanine  (cytosol)

20. 3-Mercaptolactate:NAD+ oxidoreductase, EC 1.1.1.27
   NADH + H+ + Mercaptopyruvate -> NAD + 3-Mercaptolactate  (cytosol)

21. O-Acetyl-L-homoserine acetate-lyase (adding methanethiol), EC 2.5.1.49
   H2S2O3 + O-Acetyl-L-homoserine + trdrd -> Acetate + Sulfite + Homocysteine + trdox  (cytosol)

22. L-cysteate bisulfite-lyase (deaminating), EC 4.4.1.25
   H2O + L-Cysteate -> NH3 + Pyruvate + Sulfite  (cytosol)